Organism: Marine Group I thaumarchaeote SCGC AAA799-E16. Proteins placed by automatic annotation (unreviewed entries).

Other members. Genes: AAA799E16_01370 (A0A081S4S2), phbC (AAA799E16_01371, A0A081S4S3)

Pathway: poly-(R)-3-hydroxybutanoate biosynthesis (biopolymer metabolism) in Marine Group I thaumarchaeote SCGC AAA799-E16.
